One subsystem of 698956.3 (emmamglass/bacterialvaginosis_interactions), a genome-scale metabolic model of Gardnerella lacydonensis: 6 reactions and 6 genes.
The model file names no subsystems; reactions are grouped by the subsystem or pathway that their identifiers have in BiGG, VMH, KEGG or MetaCyc, so a group may be only a fragment of its pathway.
Identifiers like vir:X953_15095 are KEGG genes, often of other species, which seem to stand in for this genome's matching genes.

reaction | equation | compartment | EC | gene rule | PMID
Sulfatide sulfohydrolase | Sulfatide + H2O <=> Sulfate + Cerebroside + H+ | cytosol | 3.1.6.1, 3.1.6.8 | vir:X953_15095 | -
Acylneuraminyl hydrolase | 5-acetamido-3,5-dideoxy-D-glycero-beta-D-galacto-non-2-ulopyranosonate + Cerebroside <=> GM4 + H2O | cytosol | 3.2.1.18 | gvh:HMPREF9231_0063 | -
R06099 | LacCer + H2O <=> alpha-D-Galactose + Glucocerebroside | cytosol | 3.2.1.23 | alus:STSP2_02529 or lrs:PX52LOC_03356 or tit:Thit_0052 or gvg:HMPREF0421_20100 | -
ATP:sphinganine 1-phosphotransferase | Sphinganine + ATP <=> Sphinganine 1-phosphate + ADP + H+ | cytosol | 2.7.1.91 | - | -
Sphinganine:NADP+ 3-oxidoreductase | NADP + Sphinganine <=> 3-Dehydrosphinganine + NADPH + H+ | cytosol | 1.1.1.102 | - | -
Palmitoyl-CoA:L-serine C-palmitoyltransferase (decarboxylating) | L-Serine + H+ + Palmitoyl-CoA <=> 3-Dehydrosphinganine + CoA + CO2 | cytosol | 2.3.1.50 | - | -

Genes: vir:X953_15095, gvh:HMPREF9231_0063, alus:STSP2_02529, lrs:PX52LOC_03356, tit:Thit_0052, gvg:HMPREF0421_20100

Subsystem: Sphingolipid metabolism